L-cysteine biosynthesis in Acidiferrobacter thiooxydans

Class: Amino-acid biosynthesis. Proteins placed by automatic annotation (unreviewed entries).

Sub-pathway: L-cysteine from L-serine
Step 2 of 2: cysteine synthase (EC 2.5.1.47). Genes: C4900_10295 (A0A368HCS1)
  O-acetyl-L-serine + hydrogen sulfide = L-cysteine + acetate [RHEA:14829]
